Protoporphyrin-IX biosynthesis in Glycomyces artemisiae

Class: Porphyrin-containing compound metabolism. Proteins placed by automatic annotation (unreviewed entries).

Sub-pathway: 5-aminolevulinate from L-glutamyl-tRNA(Glu)
Step 1 of 2: glutamyl-tRNA reductase (EC 1.2.1.70). Genes: hemA (B0I28_102619, A0A2T0USX3)
  (S)-4-amino-5-oxopentanoate + tRNA(Glu) + NADP(+) = L-glutamyl-tRNA(Glu) + NADPH + H(+) [RHEA:12344]
Step 2 of 2: glutamate-1-semialdehyde 2,1-aminomutase (EC 5.4.3.8). Genes: hemL (B0I28_104147, A0A2T0UM35)
  (S)-4-amino-5-oxopentanoate = 5-aminolevulinate [RHEA:14265]

Sub-pathway: coproporphyrinogen-III from 5-aminolevulinate
Step 1 of 4: porphobilinogen synthase (EC 4.2.1.24). Genes: B0I28_102622 (A0A2T0UT33)
  2 5-aminolevulinate = porphobilinogen + 2 H2O + H(+) [RHEA:24064]
Step 4 of 4: uroporphyrinogen decarboxylase (EC 4.1.1.37). Genes: hemE (B0I28_10662, A0A2T0UIA7)
  uroporphyrinogen III + 4 H(+) = coproporphyrinogen III + 4 CO2 [RHEA:19865]
